FMN biosynthesis in Spirosoma radiotolerans

Class: Cofactor biosynthesis. Proteins placed by automatic annotation (unreviewed entries).

Sub-pathway: FMN from riboflavin (ATP route)
Step 1 of 1: riboflavin kinase (EC 2.7.1.26); FAD synthase (EC 2.7.7.2). Genes: SD10_18735 (A0A0E3ZWF5)
  riboflavin + ATP = FMN + ADP + H(+) [RHEA:14357]
  FMN + ATP + H(+) = FAD + diphosphate [RHEA:17237]
